Organism: Populus trichocarpa
Source: PlantGSEA

Genes (1):
- Potri.015G064200

Gene list: KEGG_1-PYRROLINE-5-CARBOXYLATE_DEHYDROGENASE
1-pyrroline-5-carboxylate dehydrogenase
